MapMan bin: Cellular respiration > oxidative phosphorylation > cytochrome c > CCM cytochrome c maturation system (system I) > heme chaperone (CcmE)
Species: Panicum hallii
Database: MapMan bin assignment (PLAZA 5.0)
Identifier: 2.4.4.2.2
Parent bin: Cellular respiration > oxidative phosphorylation > cytochrome c > CCM cytochrome c maturation system (system I)

Genes assigned to this bin (1):
- Pahal.9G396900
